Organism: Brettanomyces nanus. Proteins placed by automatic annotation (unreviewed entries).

Member: galactokinase (EC 2.7.1.6). Genes: FOA43_002861 (A0A875S2D4)
  alpha-D-galactose + ATP = alpha-D-galactose 1-phosphate + ADP + H(+) [RHEA:13553]
Member: UDP-glucose--hexose-1-phosphate uridylyltransferase (EC 2.7.7.12). Genes: GAL7 (FOA43_002862, A0A875RVG0)
  alpha-D-galactose 1-phosphate + UDP-alpha-D-glucose = alpha-D-glucose 1-phosphate + UDP-alpha-D-galactose [RHEA:13989]

Pathway: galactose metabolism (carbohydrate metabolism) in Brettanomyces nanus.
